Arginine biosynthesis in Desulfurivibrio alkaliphilus AHT 2

Genome GCF_000092205.1 (Thermodesulfobacteriota); 11 of 12 orthologous groups present.

- ArgA, N-acetylglutamate synthase (COG1246; EC 2.3.1.1): DAAHT2_RS08470 (WP_013163883.1, 174 aa)
- ArgJ, Glutamate N-acetyltransferase (ornithine transacetylase) (COG1364; EC 2.3.1.1;EC 2.3.1.35): DAAHT2_RS08455 (WP_013163880.1, 403 aa)
- ArgB, N-acetylglutamate kinase (COG0548; EC 2.7.2.8): DAAHT2_RS11210 (WP_013164388.1, 293 aa)
- ArgC, N-acetyl-gamma-glutamylphosphate reductase (COG0002; EC 1.2.1.38): DAAHT2_RS01810 (WP_013162591.1, 345 aa)
- ArgD, Acetylornithine aminotransferase (COG4992; EC 2.6.1.11;EC 2.6.1.17): DAAHT2_RS11215 (WP_013164389.1, 396 aa)
- ArgE, Acetylornithine deacetylase (COG0624; EC 3.5.1.16): DAAHT2_RS01085 (WP_013162451.1, 384 aa)
- CarA, Carbamoylphosphate synthase small subunit (COG0505; EC 6.3.5.5): DAAHT2_RS04600 (WP_013163134.1, 369 aa)
- CarB, Carbamoylphosphate synthase large subunit (COG0458; EC 6.3.5.5): DAAHT2_RS04605 (WP_013163135.1, 1073 aa)
- ArgF, Ornithine carbamoyltransferase (COG0078; EC 2.1.3.3): DAAHT2_RS11220 (WP_013164390.1, 305 aa)
- ArgG, Argininosuccinate synthase (COG0137; EC 6.3.4.5): DAAHT2_RS11225 (WP_013164391.1, 400 aa)
- ArgH, Argininosuccinate lyase (COG0165; EC 4.3.2.1): DAAHT2_RS11230 (WP_013164392.1, 463 aa)
Not found in this genome: ArgD (COG0160)
